One subsystem of EMBL GEMs Pseudobacteroides cellulosolvens ATCC 35603 DSM 2933, a genome-scale metabolic model of Pseudobacteroides cellulosolvens ATCC 35603 DSM 2933: 11 reactions and 8 genes.
The model file names no subsystems; reactions are grouped by the subsystem or pathway that their identifiers have in BiGG, VMH, KEGG or MetaCyc, so a group may be only a fragment of its pathway.

1. D-alanine-D-alanine dipeptidase, EC 3.4.13.22
   D-Alanyl-D-alanine + H2O => 2 D-Alanine  (cytosol)
   Genes: WP_050753951.1

2. Murein D,D-endopeptidase (murein4px4px4p) (periplasm)
   H2O + Three disacharide linked murein units (tetrapeptide crosslinked tetrapeptide (A2pm->D-ala) & tetrapeptide corsslinked tetrapeptide (A2pm->D-ala)) (middle of chain) => Three disacharide linked murein units (tetrapeptide crosslinked tetrapeptide (A2pm->D-ala), one uncrosslinked tetrapaptide) (middle of chain)  (periplasm)

3. Murein lytic transglycosylase (murein4px4p4p) (periplasm)
   Three disacharide linked murein units (tetrapeptide crosslinked tetrapeptide (A2pm->D-ala), one uncrosslinked tetrapaptide) (middle of chain) => N-Acetyl-D-glucosamine(anhydrous)N-Acetylmuramyl-tetrapeptide + Two disacharide linked murein units, tetrapeptide corsslinked tetrapeptide (A2pm->D-ala) (middle of chain)  (periplasm)
   Genes: WP_036937224.1 or WP_036946498.1

4. N-Acetyl-D-glucosamine(anhydrous)N-Acetylmuramyl-tetrapeptide amidase (periplasm)
   N-Acetyl-D-glucosamine(anhydrous)N-Acetylmuramyl-tetrapeptide + H2O => L-alanine-D-glutamate-meso-2,6-diaminoheptanedioate-D-alanine + N-Acetyl-D-glucosamine(anhydrous)N-Acetylmuramic acid  (periplasm)
   Genes: WP_036944359.1

5. Murein D,D-endopeptidase (murein4px4p) (periplasm)
   H2O + Two disacharide linked murein units, tetrapeptide corsslinked tetrapeptide (A2pm->D-ala) (middle of chain) => Two linked disacharide tetrapeptide murein units (uncrosslinked, middle of chain)  (periplasm)

6. Murein lytic transglycosylase (murein4p4p) (periplasm)
   Two linked disacharide tetrapeptide murein units (uncrosslinked, middle of chain) => 2 N-Acetyl-D-glucosamine(anhydrous)N-Acetylmuramyl-tetrapeptide  (periplasm)
   Genes: WP_036937224.1 or WP_036946498.1

7. Murein L,D-endopeptidase (murein3px3p) (periplasm)
   H2O + Two disacharide linked murein units, tripeptide crosslinked tripeptide (A2pm->A2pm) (middle of chain) => Two linked disacharide tripeptide murein units (uncrosslinked, middle of chain)  (periplasm)
   Genes: WP_036939611.1 or WP_036942714.1 or WP_036946325.1 or WP_050753429.1

8. Murein lytic transglycosylase (murein3p3p) (periplasm)
   Two linked disacharide tripeptide murein units (uncrosslinked, middle of chain) => 2 N-Acetyl-D-glucosamine(anhydrous)N-Acetylmuramyl-tripeptide  (periplasm)
   Genes: WP_036937224.1 or WP_036946498.1

9. N-Acetyl-D-glucosamine(anhydrous)N-Acetylmuramyl-tripeptide amidase (periplasm)
   N-Acetyl-D-glucosamine(anhydrous)N-Acetylmuramyl-tripeptide + H2O => L-alanine-D-glutamate-meso-2,6-diaminoheptanedioate + N-Acetyl-D-glucosamine(anhydrous)N-Acetylmuramic acid  (periplasm)
   Genes: WP_036944359.1

10. Murein L,D-endopeptidase (murein5px3p) (periplasm)
   H2O + Two disacharide linked murein units, pentapeptide corsslinked tripeptide (A2pm->A2pm) (middle of chain) => Two linked disacharide pentapeptide and tripeptide murein units (uncrosslinked, middle of chain)  (periplasm)
   Genes: WP_036939611.1 or WP_036942714.1 or WP_036946325.1 or WP_050753429.1

11. Murein lytic transglycosylase (murein4p3p) (periplasm)
   Two linked disacharide tetrapeptide and tripeptide murein units (uncrosslinked, middle of chain) => N-Acetyl-D-glucosamine(anhydrous)N-Acetylmuramyl-tripeptide + N-Acetyl-D-glucosamine(anhydrous)N-Acetylmuramyl-tetrapeptide  (periplasm)
   Genes: WP_036937224.1 or WP_036946498.1

Genes: WP_036944359.1, WP_050753951.1, WP_036939611.1, WP_036942714.1, WP_036946325.1, WP_050753429.1, WP_036937224.1, WP_036946498.1

Subsystem: Murein Recycling